Spermidine biosynthesis in Lysobacter arseniciresistens ZS79

Class: Amine and polyamine biosynthesis. Proteins placed by automatic annotation (unreviewed entries).

Sub-pathway: spermidine from putrescine
Step 1 of 1: spermidine synthase (EC 2.5.1.16). Genes: speE (N799_04925, A0A0A0F021)
  S-adenosyl 3-(methylsulfanyl)propylamine + putrescine = S-methyl-5'-thioadenosine + spermidine + H(+) [RHEA:12721]
